allantoin degradation to ureidoglycolate I (urea producing) in Minicystis rosea
Subsystem of Minicystis-rosea (paromita98/RECONSTRUCTION-OF-GENOME-SCALE-METABOLIC-MODEL), a genome-scale metabolic model of Minicystis rosea. It holds 4 reactions and 2 genes.

1. Allantoin amidohydrolase, EC 3.5.2.5
   H2O + Allantoin → Allantoate  (cytosol)
   Genes: NZ_CP016211_1_10055138_10053930

2. Allantoate amidinohydrolase, EC 3.5.3.4
   H2O + Allantoate ⇌ Urea + Ureidoglycolate  (cytosol)
   Genes: NZ_CP016211_1_10053894_10052920

3. Allantoin amidohydrolase, EC 3.5.2.5
   H2O + (R)-Allantoin → Allantoate  (cytosol)
   Genes: NZ_CP016211_1_10055138_10053930

4. (S)(+)-Allantoin amidohydrolase, EC 3.5.2.5
   H2O + (S)-(+)-allantoin → Allantoate  (cytosol)
   Genes: NZ_CP016211_1_10055138_10053930

Genes: NZ_CP016211_1_10053894_10052920, NZ_CP016211_1_10055138_10053930